MapMan bin: Protein homeostasis > autophagy > phagophore expansion > ATG8-phosphatidylethanolamine conjugation system > ATG8-conjugation E2 protein (ATG3)
Species: Cucumis sativus
Database: MapMan bin assignment (MapMan store resource 536)
Identifier: 19.3.3.4.3
Parent bin: Protein homeostasis > autophagy > phagophore expansion > ATG8-phosphatidylethanolamine conjugation system

Genes assigned to this bin (2):
- csav3_4g004080
- csav3_6g008640
